Nucleotide excision repair - Gemmatimonas aurantiaca
KEGG pathway gau03420
Organism: Gemmatimonas aurantiaca (Prokaryotes > Bacteria > Gemmatimonadota > Gemmatimonas)
The steps and any description are KEGG's general ones. This genome's genes are matched to them by orthology.
Class: Genetic Information Processing > Replication and repair

Nucleotide excision repair (NER) is a mechanism to recognize and repair bulky DNA damage caused by compounds, environmental carcinogens, and exposure to UV-light. In humans hereditary defects in the NER pathway are linked to at least three diseases: xeroderma pigmentosum (XP), Cockayne syndrome (CS), and trichothiodystrophy (TTD). The repair of damaged DNA involves at least 30 polypeptides within two different sub-pathways of NER known as transcription-coupled repair (TCR-NER) and global genome repair (GGR-NER). TCR refers to the expedited repair of lesions located in the actively transcribed strand of genes by RNA polymerase II (RNAP II). In GGR-NER the first step of damage recognition involves XPC-hHR23B complex together with XPE complex (in prokaryotes, uvrAB complex). The following steps of GGR-NER and TCR-NER are similar.

## Genes
mfd (GAU_2148): transcription-repair coupling factor [K03723; EC 5.6.2.4]
uvrA (GAU_0828): UvrABC system protein A [K03701]
uvrA (GAU_2175): UvrABC system protein A [K03701]
uvrA (GAU_3623): UvrABC system protein A [K03701]
uvrB (GAU_1953): UvrABC system protein B [K03702]
uvrC (GAU_1598): UvrABC system protein C [K03703]
GAU_3841: putative exonuclease [K03703]
GAU_2435: putative exonuclease [K03703]
GAU_0740: ATP-dependent DNA helicase [K03657; EC 5.6.2.4]
GAU_1545: ATP-dependent DNA helicase [K03657; EC 5.6.2.4]
ligA (GAU_0790): NAD(+)-dependent DNA ligase [K01972; EC 6.5.1.2]
